# Lipopolysaccharide biosynthesis - Microchaete diplosiphon
KEGG pathway mdp00540
Organism: Microchaete diplosiphon (Prokaryotes > Bacteria > Cyanobacteriota > Microchaete)
Projected from a reference pathway through KEGG orthologs, so not all of it need apply to this organism.
Only part of this genome's gene assignments is listed here.
Class: Metabolism > Glycan biosynthesis and metabolism

Lipopolysaccharide (LPS) is the major component of the outer membrane of Gram-negative bacteria consisting of three domains: a hydrophobic anchor called lipid A, a non-repeating core oligosaccharide (OS) and a repetitive glycan polymer called O-antigen or O-polysaccharide (O-PS). The enzymes for the biosynthesis of lipid A are well conserved among Gram-negative bacterial species. The core OS connecting lipid A with O-antigen is divided into inner and outer parts. Five core types, K-12 and R1-R4, are identified in Escherichia coli, with the common inner part composed of Kdo (ketodeoxyoctulosonic acid) and Hep (heptose) residues and the outer part made of various sugar residues. O-antigen is the most variable part used for serotyping of pathogenic Escherichia coli, where about 170 types are known. All three domains are involved in toxicity, pathogenicity, antimicrobial resistance and other activities.

Reactions
* UDP-N-acetyl-alpha-D-glucosamine => UDP-3-O-(3-hydroxytetradecanoyl)-N-acetylglucosamine. (3R)-3-Hydroxytetradecanoyl-[acyl-carrier protein] + UDP-N-acetyl-alpha-D-glucosamine <=> Acyl-carrier protein + UDP-3-O-(3-hydroxytetradecanoyl)-N-acetylglucosamine (R04567, EC 2.3.1.129). Catalysed by UDP-N-acetylglucosamine acyltransferase: NIES3275_26190.
* UDP-3-O-(3-hydroxytetradecanoyl)-N-acetylglucosamine => UDP-3-O-(3-hydroxytetradecanoyl)-D-glucosamine. UDP-3-O-(3-hydroxytetradecanoyl)-N-acetylglucosamine + H2O <=> UDP-3-O-(3-hydroxytetradecanoyl)-D-glucosamine + Acetate (R04587, EC 3.5.1.108). Catalysed by UDP-3-O-[3-hydroxymyristoyl] N-acetylglucosamine deacetylase: NIES3275_26210.
* UDP-3-O-(3-hydroxytetradecanoyl)-D-glucosamine => UDP-2,3-bis(3-hydroxytetradecanoyl)glucosamine. UDP-3-O-(3-hydroxytetradecanoyl)-D-glucosamine + (3R)-3-Hydroxytetradecanoyl-[acyl-carrier protein] <=> UDP-2,3-bis(3-hydroxytetradecanoyl)glucosamine + Acyl-carrier protein (R04550, EC 2.3.1.191). Catalysed by UDP-3-O-[3-hydroxymyristoyl] glucosamine N-acyltransferase: NIES3275_08140.
* UDP-2,3-bis(3-hydroxytetradecanoyl)glucosamine + Lipid X => Lipid A disaccharide. UDP-2,3-bis(3-hydroxytetradecanoyl)glucosamine + Lipid X <=> UDP + Lipid A disaccharide (R04606, EC 2.4.1.182). Catalysed by lipid-A-disaccharide synthase: NIES3275_26180.
